Lysine biosynthesis in Polaromonas JS666

Genome GCF_000013865.1 (Betaproteobacteria); 12 of 12 orthologous groups present.

- MetL1, Aspartate kinase (COG0527; EC 2.7.2.4): BPRO_RS14245 (WP_011483773.1, 422 aa)
- Asd, Aspartate-semialdehyde dehydrogenase (COG0136; EC 1.2.1.11): BPRO_RS18025 (WP_011484511.1, 379 aa)
- DapA, 4-hydroxy-tetrahydrodipicolinate synthase (COG0329; EC 4.3.3.7): BPRO_RS03365 (WP_011481648.1, 311 aa), BPRO_RS10925 (WP_011483120.1, 300 aa), BPRO_RS10990 (WP_011483134.1, 311 aa), BPRO_RS14120 (WP_011483750.1, 305 aa), BPRO_RS15840 (WP_041388873.1, 294 aa), BPRO_RS17080 (WP_041388907.1, 304 aa), BPRO_RS19045 (WP_011484702.1, 306 aa)
- DapB, 4-hydroxy-tetrahydrodipicolinate reductase (COG0289; EC 1.17.1.8): BPRO_RS23055 (WP_041390177.1, 271 aa)
- DapD, Tetrahydrodipicolinate N-succinyltransferase (COG2171; EC 2.3.1.117): BPRO_RS09915 (WP_198141032.1, 274 aa)
- AbgB, N-acetyldiaminopimelate deacetylase (COG1473; EC 3.5.1.47): BPRO_RS00220 (WP_011481021.1, 385 aa), BPRO_RS03670 (WP_081430473.1, 452 aa), BPRO_RS10510 (WP_011483036.1, 398 aa), BPRO_RS12585 (WP_011483448.1, 397 aa), BPRO_RS22620 (WP_011485397.1, 390 aa)
- DapF, Diaminopimelate epimerase (COG0253; EC 5.1.1.7): BPRO_RS05230 (WP_041388401.1, 291 aa)
- LysA, Diaminopimelate decarboxylase (COG0019; EC 4.1.1.20): BPRO_RS03810 (WP_011481736.1, 427 aa), BPRO_RS23925 (WP_011485646.1, 408 aa)
- ARO8, 2-aminoadipate aminotransferase (COG1167; EC 2.6.1.39): BPRO_RS13220 (WP_011483575.1, 483 aa), BPRO_RS13650 (WP_011483660.1, 397 aa), BPRO_RS14500 (WP_011483823.1, 471 aa), BPRO_RS17200 (WP_011484345.1, 481 aa), BPRO_RS19735 (WP_011484835.1, 421 aa), BPRO_RS21165 (WP_011485114.1, 498 aa), BPRO_RS21200 (WP_011485121.1, 406 aa), BPRO_RS25840 (WP_232291610.1, 370 aa)
- LysX, LysW-2-aminoadipate ligase (COG0189; EC 6.3.2.43): BPRO_RS07045 (WP_011482364.1, 743 aa), BPRO_RS22710 (WP_011485414.1, 318 aa)
- Lys2b, 2-aminoadipate reductase (COG3320; EC 1.2.1.31): BPRO_RS20090 (WP_011484907.1, 671 aa)
- Saccharopine reductase, EC 1.5.1.10 (COG1748): BPRO_RS10725 (WP_011483080.1, 367 aa), BPRO_RS21645 (WP_011485209.1, 379 aa)
